Isopentenyl diphosphate biosynthesis via DXP pathway in Auraticoccus monumenti

Class: Isoprenoid biosynthesis. Proteins placed by automatic annotation (unreviewed entries).

Sub-pathway: isopentenyl diphosphate from 1-deoxy-D-xylulose 5-phosphate
Step 1 of 6: 1-deoxy-D-xylulose-5-phosphate reductoisomerase (EC 1.1.1.267). Genes: dxr (SAMN04489747_3533, A0A1G7D9L7)
  2-C-methyl-D-erythritol 4-phosphate + NADP(+) = 1-deoxy-D-xylulose 5-phosphate + NADPH + H(+) [RHEA:13717]
Step 3 of 6: 4-(cytidine 5'-diphospho)-2-C-methyl-D-erythritol kinase (EC 2.7.1.148). Genes: ispE (SAMN04489747_2057, A0A1G6YNC9)
  4-CDP-2-C-methyl-D-erythritol + ATP = 4-CDP-2-C-methyl-D-erythritol 2-phosphate + ADP + H(+) [RHEA:18437]
Step 4 of 6: 2-C-methyl-D-erythritol 2,4-cyclodiphosphate synthase (EC 4.6.1.12). Genes: ispF (SAMN04489747_2308, A0A1G6ZKY6)
  4-CDP-2-C-methyl-D-erythritol 2-phosphate = 2-C-methyl-D-erythritol 2,4-cyclic diphosphate + CMP [RHEA:23864]
Step 5 of 6: (E)-4-hydroxy-3-methylbut-2-enyl-diphosphate synthase (flavodoxin) (EC 1.17.7.3). Genes: ispG (SAMN04489747_3531, A0A1G7D9T5)
  (2E)-4-hydroxy-3-methylbut-2-enyl diphosphate + oxidized [flavodoxin] + H2O + 2 H(+) = 2-C-methyl-D-erythritol 2,4-cyclic diphosphate + reduced [flavodoxin] [RHEA:43604]
Step 6 of 6: 4-hydroxy-3-methylbut-2-enyl diphosphate reductase (EC 1.17.7.4). Genes: ispH (SAMN04489747_2423, A0A1G6ZWB7)
  isopentenyl diphosphate + 2 oxidized [2Fe-2S]-[ferredoxin] + H2O = (2E)-4-hydroxy-3-methylbut-2-enyl diphosphate + 2 reduced [2Fe-2S]-[ferredoxin] + 2 H(+) [RHEA:24488]
  dimethylallyl diphosphate + 2 oxidized [2Fe-2S]-[ferredoxin] + H2O = (2E)-4-hydroxy-3-methylbut-2-enyl diphosphate + 2 reduced [2Fe-2S]-[ferredoxin] + 2 H(+) [RHEA:24825]
